1-deoxy-D-xylulose 5-phosphate biosynthesis in Paenibacillus uliginis N3/975

Class: Metabolic intermediate biosynthesis. Proteins placed by automatic annotation (unreviewed entries).

Sub-pathway: 1-deoxy-D-xylulose 5-phosphate from D-glyceraldehyde 3-phosphate and pyruvate
Step 1 of 1: 1-deoxy-D-xylulose-5-phosphate synthase (EC 2.2.1.7). Genes: dxs (SAMN05661091_3819, A0A1X7HJE1)
  D-glyceraldehyde 3-phosphate + pyruvate + H(+) = 1-deoxy-D-xylulose 5-phosphate + CO2 [RHEA:12605]
